Pathway: Mycolic acid biosynthesis - Paenarthrobacter ureafaciens
KEGG pathway pue00074
Organism: Paenarthrobacter ureafaciens (Prokaryotes > Bacteria > Actinomycetota > Paenarthrobacter)
Genes are placed on KEGG's reference pathway by orthology. The organism may not use every step.
Class: Metabolism > Lipid metabolism

Reactions:
Acetyl-CoA => Malonyl-CoA. ATP + Acetyl-CoA + HCO3- <=> ADP + Orthophosphate + Malonyl-CoA (R00742, EC 6.4.1.2). Catalysed by acetyl-CoA/propionyl-CoA/long-chain acyl-CoA carboxylase, biotin carboxylase, biotin carboxyl carrier protein: FV140_00245, FV140_06940.
Malonyl-CoA + Acyl-carrier protein => Malonyl-[acyl-carrier protein]. Malonyl-CoA + Acyl-carrier protein <=> CoA + Malonyl-[acyl-carrier protein] (R01626, EC 2.3.1.39). Catalysed by [acyl-carrier-protein] S-malonyltransferase: FV140_12270.
Very-long-chain acyl-CoA => Very-long-chain alpha-carboxyacyl-CoA. ATP + Very-long-chain acyl-CoA + HCO3- <=> ADP + Orthophosphate + Very-long-chain alpha-carboxyacyl-CoA (R13256, EC 6.4.1.-). Catalysed by acetyl-CoA/propionyl-CoA/long-chain acyl-CoA carboxylase, biotin carboxylase, biotin carboxyl carrier protein: FV140_00245, FV140_06940; propionyl-CoA/long-chain acyl-CoA carboxylase carboxyl transferase subunit: FV140_06985.
Apo-[acyl-carrier protein] => Acyl-carrier protein. CoA + Apo-[acyl-carrier protein] <=> Adenosine 3',5'-bisphosphate + Acyl-carrier protein (R01625, EC 2.7.8.7). Catalysed by holo-[acyl-carrier protein] synthase: FV140_15830.

Other genes on the map:
FV140_09760: acyl carrier protein [K02078]
FV140_12280: acyl carrier protein [K02078]
